# Nucleotide metabolism > purines > GMP biosynthesis > AMP deaminase activities > N6-methylated-AMP deaminase (MAPDA/ADAL)

Organism: Brassica napus
Source: MapMan bin assignment (PLAZA 5.0)

Genes assigned to this bin (2):
- A09p26050
- C09p33050

Identifier: 6.1.2.1.2
Parent bin: Nucleotide metabolism > purines > GMP biosynthesis > AMP deaminase activities
